Inositol phosphate metabolism in Bacillus massilinigeriensis
Subsystem of 1805475.3 (emmamglass/ProbioticsAndWomensHealth), a genome-scale metabolic model of Bacillus massilinigeriensis. It holds 5 reactions and 13 genes.
The model file names no subsystems; reactions are grouped by the subsystem or pathway that their identifiers have in BiGG, VMH, KEGG or MetaCyc, so a group may be only a fragment of its pathway.
Gene identifiers with a prefix, such as eat:EAT1b_2794, appear to be sequence matches in KEGG and can belong to other species.

1. 1D-myo-Inositol 1-phosphate phosphohydrolase (rxn30897_c), EC 3.1.3.25
   Inositol 1-phosphate + H2O → L-Inositol + Phosphate  (cytosol)
   Genes: eat:EAT1b_2794 or baci:B1NLA3E_05790

2. 1D-myo-Inositol 4-phosphate phosphohydrolase (rxn28169_c), EC 3.1.3.25
   Inositol 4-phosphate + H2O → Phosphate + L-Inositol  (cytosol)
   Genes: eat:EAT1b_2794 or baci:B1NLA3E_05790

3. D-Chiro-Inositol:Nad+ Oxidoreductase (rxn16798_c), EC 1.1.1.18, 1.1.1.369
   (+)-chiro-inositol + NAD ⇌ (2R,3R,4S,5S,6R)-2,3,4,5,6-pentahydroxycyclohexanone + NADH + H+  (cytosol)
   Genes: ctet:BN906_00537 or pchi:PC41400_10920 or psyh:D0S48_10475 or muh:HYN43_022425 or cmiu:B1H56_03035 or cma:Cmaq_0681 or msv:Mesil_2654 or skl:C7J89_01185

4. scyllo-inositol:NADP+ oxidoreductase (rxn16801_c), EC 1.1.1.-, 1.1.1.371
   scyllo-Inositol + NADP ⇌ NADPH + H+ + 2-Inosose  (cytosol)
   Genes: dfe:Dfer_4956 or bon:A361_13690

5. 2,4,6/3,5-Pentahydroxycyclohexanone hydro-lyase (rxn02007_c), EC 4.2.1.44
   2-Inosose → DKDI + H2O  (cytosol)
   Genes: caa:Caka_0962

Genes: eat:EAT1b_2794, baci:B1NLA3E_05790, ctet:BN906_00537, pchi:PC41400_10920, psyh:D0S48_10475, muh:HYN43_022425, cmiu:B1H56_03035, cma:Cmaq_0681, msv:Mesil_2654, skl:C7J89_01185, dfe:Dfer_4956, bon:A361_13690, caa:Caka_0962